N-acetylneuraminate degradation in Vagococcus humatus

Class: Amino-sugar metabolism. Proteins placed by automatic annotation (unreviewed entries).

Sub-pathway: D-fructose 6-phosphate from N-acetylneuraminate
Step 3 of 5: N-acylglucosamine-6-phosphate 2-epimerase (EC 5.1.3.9). Genes: nanE (C7P63_05655, A0A3S0GDS3)
  an N-acyl-D-glucosamine 6-phosphate = an N-acyl-D-mannosamine 6-phosphate [RHEA:23932]
Step 5 of 5: glucosamine-6-phosphate deaminase (EC 3.5.99.6). Genes: nagB (C7P63_03010, A0A3R9YG97)
  alpha-D-glucosamine 6-phosphate + H2O = beta-D-fructose 6-phosphate + NH4(+) [RHEA:12172]
